A KEGG organism pathway
Organism: Achromobacter mucicolens (Prokaryotes > Bacteria > Betaproteobacteria > Achromobacter)
Genes are placed on KEGG's reference pathway by orthology. The organism may not use every step.
Only part of this genome's gene assignments is listed here.

## Genes
* PE062_03410: fimbrial biogenesis outer membrane usher protein [K07347]
* PE062_25490: fimbria/pilus outer membrane usher protein [K07347]
* PE062_26245: TolC family outer membrane protein [K12340]
* pagP (PE062_00165): lipid IVA palmitoyltransferase [K12973; EC 2.3.1.251]

Name of this pathway: Pertussis - Achromobacter mucicolens
KEGG pathway amui05133
Class: Human Diseases > Infectious disease: bacterial
